L-proline biosynthesis in Pythium oligandrum

Class: Amino-acid biosynthesis. Proteins placed by automatic annotation (unreviewed entries).

Sub-pathway: L-glutamate 5-semialdehyde from L-glutamate
Step 2 of 2: glutamate-5-semialdehyde dehydrogenase (EC 1.2.1.41); glutamate 5-kinase (EC 2.7.2.11). Genes: Poli38472_004302 (A0A8K1CQ07)
  L-glutamate 5-semialdehyde + phosphate + NADP(+) = L-glutamyl 5-phosphate + NADPH + H(+) [RHEA:19541]
  L-glutamate + ATP = L-glutamyl 5-phosphate + ADP [RHEA:14877]

Sub-pathway: L-glutamate 5-semialdehyde from L-ornithine
Step 1 of 1: ornithine aminotransferase (EC 2.6.1.13). Genes: Poli38472_004715 (A0A8K1CAD5)
  a 2-oxocarboxylate + L-ornithine = L-glutamate 5-semialdehyde + an L-alpha-amino acid [RHEA:13877]
  L-ornithine + 2-oxoglutarate = L-glutamate 5-semialdehyde + L-glutamate [RHEA:25160]
